Protein biosynthesis > aminoacyl-tRNA synthetase activities > cysteine-tRNA ligase
Citrus clementina, MapMan bin assignment (PLAZA 5.0)

Identifier: 17.2.5
Parent bin: Protein biosynthesis > aminoacyl-tRNA synthetase activities

Genes assigned to this bin (4):
LOC18038658, LOC18050822, LOC18054467, Ciclev10013832m.g
